A KEGG organism pathway
Organism: Stenotrophomonas sp. KCTC 12332 (Prokaryotes > Bacteria > other Gammaproteobacteria > Stenotrophomonas)
Projected from a reference pathway through KEGG orthologs, so not all of it need apply to this organism.

Genes
  AXG53_18805: 7-alpha-hydroxysteroid dehydrogenase [K00076; EC 1.1.1.159]

This pathway is Secondary bile acid biosynthesis - Stenotrophomonas sp. KCTC 12332.
KEGG pathway stek00121
Class: Metabolism > Lipid metabolism
